MapMan bin: Solute transport > channels > VIC superfamily > voltage-gated potassium cation channel (AKT/SKOR/GORK)
Species: Tarenaya hassleriana
Database: MapMan bin assignment (PLAZA 5.0)
Identifier: 24.3.2.2
Parent bin: Solute transport > channels > VIC superfamily

Genes assigned to this bin (11):
THA.LOC104818628, THA.LOC104814296, THA.LOC104823836, THA.LOC104813454, THA.LOC104812855, THA.LOC104806320, THA.LOC104802941, THA.LOC104820909, THA.LOC104809011, THA.LOC104803773, THA.LOC104827721
